# Ubiquinone and other terpenoid-quinone biosynthesis - Vulpes vulpes (red fox)
KEGG pathway vvp00130
Organism: Vulpes vulpes (red fox) (Eukaryotes > Animals > Mammals > Carnivora)
Genes are placed on KEGG's reference pathway by orthology. The organism may not use every step.
Class: Metabolism > Metabolism of cofactors and vitamins

[Ubiquinone biosynthesis, eukaryotes, 4-hydroxybenzoate + polyprenyl-PP => ubiquinone (module M00128, complete in this genome)]
1) 4-Hydroxybenzoate + all-trans-Polyprenyl diphosphate => 4-Hydroxy-3-polyprenylbenzoate. all-trans-Polyprenyl diphosphate + 4-Hydroxybenzoate <=> 4-Hydroxy-3-polyprenylbenzoate + Diphosphate (R05000, EC 2.5.1.39). Catalysed by 4-hydroxybenzoate polyprenyltransferase: COQ2 (112919689).
2) 4-Hydroxy-3-polyprenylbenzoate => 3,4-Dihydroxy-5-polyprenylbenzoate. 4-Hydroxy-3-polyprenylbenzoate + 2 Reduced [2Fe-2S] ferredoxin + Oxygen + 2 H+ <=> 3,4-Dihydroxy-5-polyprenylbenzoate + 2 Oxidized [2Fe-2S] ferredoxin + H2O (R08770, EC 1.14.15.45). Catalysed by 4-hydroxy-3-polyprenylbenzoate 5-hydroxylase / 2-methoxy-6-polyprenylphenol 4-hydroxylase: COQ6 (112927262).
3) 3,4-Dihydroxy-5-polyprenylbenzoate => 3-Methoxy-4-hydroxy-5-polyprenylbenzoate. 3,4-Dihydroxy-5-polyprenylbenzoate + S-Adenosyl-L-methionine <=> 3-Methoxy-4-hydroxy-5-polyprenylbenzoate + S-Adenosyl-L-homocysteine (R08771, EC 2.1.1.114). Catalysed by polyprenyldihydroxybenzoate methyltransferase / 3-demethylubiquinol 3-O-methyltransferase: COQ3 (112923176).
4) 3-Methoxy-4-hydroxy-5-polyprenylbenzoate => 2-Polyprenyl-6-methoxyphenol. 3-Methoxy-4-hydroxy-5-polyprenylbenzoate <=> 2-Polyprenyl-6-methoxyphenol + CO2 (R08772, EC 4.1.1.130). Catalysed by 4-hydroxy-3-methoxy-5-polyprenylbenzoate decarboxylase: COQ4 (112927936).
5) 2-Polyprenyl-6-methoxyphenol => 2-Methoxy-6-all-trans-polyprenyl-1,4-benzoquinol. 2-Polyprenyl-6-methoxyphenol + 2 Reduced [2Fe-2S] ferredoxin + Oxygen + 2 H+ <=> 2-Methoxy-6-all-trans-polyprenyl-1,4-benzoquinol + 2 Oxidized [2Fe-2S] ferredoxin + H2O (R13426, EC 1.14.15.46). Catalysed by 4-hydroxy-3-polyprenylbenzoate 5-hydroxylase / 2-methoxy-6-polyprenylphenol 4-hydroxylase: COQ6.
6) 2-Methoxy-6-all-trans-polyprenyl-1,4-benzoquinol => 5-Methoxy-2-methyl-3-(all-trans-polyprenyl)benzene-1,4-diol. S-Adenosyl-L-methionine + 2-Methoxy-6-all-trans-polyprenyl-1,4-benzoquinol <=> S-Adenosyl-L-homocysteine + 5-Methoxy-2-methyl-3-(all-trans-polyprenyl)benzene-1,4-diol (R09737, EC 2.1.1.201). Catalysed by 2-methoxy-6-polyprenyl-1,4-benzoquinol methylase: COQ5 (112932884).
7) 5-Methoxy-2-methyl-3-(all-trans-polyprenyl)benzene-1,4-diol <=> 2-Polyprenyl-3-methyl-6-methoxy-1,4-benzoquinone. Reaction R13456. No gene is listed for this step.
8) 2-Polyprenyl-3-methyl-6-methoxy-1,4-benzoquinone => 2-Polyprenyl-3-methyl-5-hydroxy-6-methoxy-1,4-benzoquinone. 2-Polyprenyl-3-methyl-6-methoxy-1,4-benzoquinone + NADH + Oxygen <=> 2-Polyprenyl-3-methyl-5-hydroxy-6-methoxy-1,4-benzoquinone + NAD+ + H2O (R13408, EC 1.14.13.253). Catalysed by 3-demethoxyubiquinone 3-hydroxylase (NADH): COQ7 (112923363).
9) 2-Polyprenyl-3-methyl-5-hydroxy-6-methoxy-1,4-benzoquinone <=> Ubiquinone. 2-Polyprenyl-3-methyl-5-hydroxy-6-methoxy-1,4-benzoquinone + S-Adenosyl-L-methionine <=> Ubiquinone + S-Adenosyl-L-homocysteine (R08781, EC 2.1.1.64). Catalysed by polyprenyldihydroxybenzoate methyltransferase / 3-demethylubiquinol 3-O-methyltransferase: COQ3.

[Further reactions]
  5-Methoxy-2-methyl-3-(all-trans-polyprenyl)benzene-1,4-diol => 3-Demethylubiquinol. 5-Methoxy-2-methyl-3-(all-trans-polyprenyl)benzene-1,4-diol + Reduced acceptor + Oxygen <=> 3-Demethylubiquinol + Acceptor + H2O (R12067, EC 1.14.99.60). Catalysed by 3-demethoxyubiquinol 3-hydroxylase: COQ7.
  Phylloquinol => Vitamin K1 epoxide. Gla protein + Vitamin K1 epoxide + H2O <=> Gla protein precursor + Phylloquinol + CO2 + Oxygen (R05144, EC 4.1.1.90). Catalysed by vitamin K-dependent gamma-carboxylase: GGCX (112916676).
  Vitamin K1 epoxide => Phylloquinone. Phylloquinone + Oxidized dithiothreitol + H2O <=> Vitamin K1 epoxide + Dithiothreitol (R03511, EC 1.17.4.4). Catalysed by vitamin-K-epoxide reductase (warfarin-sensitive): VKORC1 (112929263), VKORC1L1 (112934105).
  Phylloquinone => Phylloquinol. Phylloquinone + NADH + H+ <=> Phylloquinol + NAD+ (R03816, EC 1.6.5.2). Catalysed by NAD(P)H dehydrogenase (quinone): NQO1 (112929475).
  Links 2-Polyprenyl-3-methyl-6-methoxy-1,4-benzoquinone and 2-Polyprenyl-3-methyl-5-hydroxy-6-methoxy-1,4-benzoquinone. 2-Polyprenyl-3-methyl-6-methoxy-1,4-benzoquinone + Reduced acceptor + Oxygen <=> 2-Polyprenyl-3-methyl-5-hydroxy-6-methoxy-1,4-benzoquinone + Acceptor + H2O (R08775, EC 1.14.13.-). Catalysed by 3-demethoxyubiquinol 3-hydroxylase: COQ7.
  Menaquinol => 2,3-Epoxymenaquinone. 2,3-Epoxymenaquinone + Gla protein + H2O <=> Menaquinol + Gla protein precursor + CO2 + Oxygen (R09991, EC 4.1.1.90). Catalysed by vitamin K-dependent gamma-carboxylase: GGCX.
  2,3-Epoxymenaquinone => Menaquinone. 2,3-Epoxymenaquinone + Dithiothreitol <=> Menaquinone + Oxidized dithiothreitol + H2O (R09992, EC 1.17.4.4). Catalysed by vitamin-K-epoxide reductase (warfarin-sensitive): VKORC1, VKORC1L1.
  Menaquinone => Menaquinol. Menaquinone + H+ + NADH <=> Menaquinol + NAD+ (R02964, EC 1.6.5.2). Catalysed by NAD(P)H dehydrogenase (quinone): NQO1.
  L-Tyrosine => 3-(4-Hydroxyphenyl)pyruvate. L-Tyrosine + 2-Oxoglutarate <=> 3-(4-Hydroxyphenyl)pyruvate + L-Glutamate (R00734, EC 2.6.1.5). Catalysed by tyrosine aminotransferase: TAT (112929494).
  3-(4-Hydroxyphenyl)pyruvate => Homogentisate. 3-(4-Hydroxyphenyl)pyruvate + Oxygen <=> Homogentisate + CO2 (R02521, EC 1.13.11.27). Catalysed by 4-hydroxyphenylpyruvate dioxygenase: HPD (112935237).
  2-Hexaprenyl-3-methyl-5-hydroxy-6-methoxy-1,4-benzoquinone => Ubiquinone. 2-Hexaprenyl-3-methyl-5-hydroxy-6-methoxy-1,4-benzoquinone + S-Adenosyl-L-methionine <=> Ubiquinone-6 + S-Adenosyl-L-homocysteine (R02175, EC 2.1.1.64). Catalysed by polyprenyldihydroxybenzoate methyltransferase / 3-demethylubiquinol 3-O-methyltransferase: COQ3.
  S-Adenosyl-L-methionine + 3-Demethylubiquinone-9 <=> S-Adenosyl-L-homocysteine + Ubiquinone-9 (R07235, EC 2.1.1.64). Catalysed by polyprenyldihydroxybenzoate methyltransferase / 3-demethylubiquinol 3-O-methyltransferase: COQ3.
  2-Polyprenyl-6-methoxyphenol + Oxygen <=> 2-Polyprenyl-6-methoxy-1,4-benzoquinone + H2O (R08773, EC 1.14.13.-). Catalysed by 4-hydroxy-3-polyprenylbenzoate 5-hydroxylase / 2-methoxy-6-polyprenylphenol 4-hydroxylase: COQ6.
  2-Polyprenyl-6-methoxy-1,4-benzoquinone + S-Adenosyl-L-methionine <=> 2-Polyprenyl-3-methyl-6-methoxy-1,4-benzoquinone + S-Adenosyl-L-homocysteine (R08774). Catalysed by 2-methoxy-6-polyprenyl-1,4-benzoquinol methylase: COQ5.

[Modules complete in this genome]
  Ubiquinone biosynthesis, eukaryotes, 4-hydroxybenzoate + polyprenyl-PP => ubiquinone (M00128)
